A KEGG organism pathway
Organism: Mycobacterium florentinum (Prokaryotes > Bacteria > Actinomycetota > Mycobacterium)
Genes are placed on KEGG's reference pathway by orthology. The organism may not use every step.

## Reactions
  Chorismate <=> Isochorismate (R01717, EC 5.4.4.2). Catalysed by isochorismate synthase: menF (MFLOJ_21240).
  2,3-Dihydroxybenzoate => Enterochelin. 6 ATP + 3 2,3-Dihydroxybenzoate + 3 L-Serine <=> Enterochelin + 6 AMP + 6 Diphosphate (R07644, EC 6.3.2.14). Catalysed by enterobactin synthetase component D / holo-[acyl-carrier protein] synthase: MFLOJ_15240.
  Isochorismate => Salicylate. Isochorismate <=> Salicylate + Pyruvate (R06602, EC 4.2.99.21). Catalysed by salicylate synthetase: mbtI (MFLOJ_53200).

## Other genes on the map
  MFLOJ_23450: 2,3-dihydroxybenzoate-AMP ligase [K04787; EC 6.3.2.-]
  mbtB (MFLOJ_23460): phenyloxazoline synthase MbtB [K04788]
  MFLOJ_53440: hypothetical protein [K04789]
  MFLOJ_53420: polyketide synthase [K04790]
  mbtD (MFLOJ_53430): polyketide synthase [K04791]
  MFLOJ_53450: non-ribosomal peptide synthetase [K04792]
  mbtG (MFLOJ_53460): L-lysine N6-monooxygenase MbtG [K04793]

The pathway described above: Biosynthesis of siderophore group nonribosomal peptides - Mycobacterium florentinum
KEGG pathway mfj01053
Class: Metabolism > Metabolism of terpenoids and polyketides
